Hexose metabolism in Coffea canephora

Class: Carbohydrate metabolism. Proteins placed by automatic annotation (unreviewed entries).

Member: aldose 1-epimerase (EC 5.1.3.3). Genes: GSCOC_T00022401001 (A0A068TSL1), GSCOC_T00039535001 (A0A068U1R0), GSCOC_T00035856001 (A0A068UVN7), GSCOC_T00042913001 (A0A068V3B4), GSCOC_T00000121001 (A0A068VDG8), A0A7S8F5I2, A0A7S8F7R9, A0A7S8F7V6, A0A7S8F7Z4, A0A7S8F801, A0A7S8F802, A0A7S8ITT8
  alpha-D-glucose = beta-D-glucose [RHEA:10264]
Member: hexokinase (EC 2.7.1.1). Genes: GSCOC_T00041770001 (A0A068U4P4)
  a D-hexose + ATP = a D-hexose 6-phosphate + ADP + H(+) [RHEA:22740]
Member: hexokinase (EC 2.7.1.1). Genes: GSCOC_T00041766001 (A0A068U3Z1)
  a D-hexose + ATP = a D-hexose 6-phosphate + ADP + H(+) [RHEA:22740]
  D-fructose + ATP = D-fructose 6-phosphate + ADP + H(+) [RHEA:16125]
Other members. Genes: GSCOC_T00021923001 (A0A068TPV5), GSCOC_T00040122001 (A0A068U300), GSCOC_T00024658001 (A0A068UGI9), GSCOC_T00029978001 (A0A068UMZ6), A0A7S8F7M6
